Organism: Homo sapiens

Components:
1. NDUFB4 (NADH dehydrogenase [ubiquinone] 1 beta subcomplex subunit 4, UniProt O95168)
2. SLC2A1 (Solute carrier family 2, facilitated glucose transporter member 1, UniProt P11166)
3. NDUFA6 (NADH dehydrogenase [ubiquinone] 1 alpha subcomplex subunit 6, UniProt P56556)
4. LRP10 (Low-density lipoprotein receptor-related protein 10, UniProt Q7Z4F1)
5. ATAD1 (Outer mitochondrial transmembrane helix translocase, UniProt Q8NBU5)
6. CHCHD6 (MICOS complex subunit MIC25, UniProt Q9BRQ6)
7. XPR1 (Solute carrier family 53 member 1, UniProt Q9UBH6)
8. KIDINS220 (Kinase D-interacting substrate of 220 kDa, UniProt Q9ULH0)

hu.MAP: huMAP3_07029.1
Evidence: machine learning method evidence used in automatic assertion (ECO:0008004)

Complex: Predicted complex ATAD1-CHCHD6-KIDINS220-LRP10 and others
Complex Portal accession: CPX-15541